# Pantothenate and CoA biosynthesis - Neoehrlichia mikurensis
KEGG pathway nmik00770
Organism: Neoehrlichia mikurensis (Prokaryotes > Bacteria > Alphaproteobacteria > Neoehrlichia)
The steps and any description are KEGG's general ones. This genome's genes are matched to them by orthology.
Class: Metabolism > Metabolism of cofactors and vitamins

Reactions
* 3-Methyl-2-oxobutanoic acid => 2-Dehydropantoate. 5,10-Methylenetetrahydrofolate + 3-Methyl-2-oxobutanoic acid + H2O <=> Tetrahydrofolate + 2-Dehydropantoate (R01226, EC 2.1.2.11). Catalysed by 3-methyl-2-oxobutanoate hydroxymethyltransferase: panB (LUA81_01030).
* Pantetheine 4'-phosphate <=> Dephospho-CoA. ATP + Pantetheine 4'-phosphate <=> Diphosphate + Dephospho-CoA (R03035, EC 2.7.7.3). Catalysed by pantetheine-phosphate adenylyltransferase: coaD (LUA81_03840).
* (R)-Pantoate + beta-Alanine => Pantothenate. ATP + (R)-Pantoate + beta-Alanine <=> AMP + Diphosphate + Pantothenate (R02473, EC 6.3.2.1). Catalysed by pantoate--beta-alanine ligase: panC (LUA81_01480).
* Dephospho-CoA => CoA. ATP + Dephospho-CoA <=> ADP + CoA (R00130, EC 2.7.1.24). Catalysed by dephospho-CoA kinase: coaE (LUA81_03565).
* CoA + Apo-[acyl-carrier protein] => Acyl-carrier protein + Adenosine 3',5'-bisphosphate. CoA + Apo-[acyl-carrier protein] <=> Adenosine 3',5'-bisphosphate + Acyl-carrier protein (R01625, EC 2.7.8.7). Catalysed by holo-[acyl-carrier protein] synthase: LUA81_03820.
* (S)-2-Acetolactate => (R)-2,3-Dihydroxy-3-methylbutanoate. (R)-2,3-Dihydroxy-3-methylbutanoate + NADP+ <=> (S)-2-Acetolactate + NADPH + H+ (R04439, EC 1.1.1.86). Catalysed by ketol-acid reductoisomerase: ilvC (LUA81_02040).
